Organism: Rattus norvegicus (translated from human by orthology)
Modification: phosphorylation

Substrates and sites (the sources may list a subunit or partner of the modifying enzyme):
1. Atic: Tyr104 [HPRD, PhosphoSite, REACH, SIGNOR, Sparser, phosphoELM; PMID 33520699, 18845790]
2. Cdk9: Tyr19 [SIGNOR; PMID 36253486]
3. Grb2: Tyr160 [HPRD, PhosphoSite, SIGNOR; PMID 20554525]
4. Npm1: Tyr17 [KEA; PMID 11110708, 9819383]; Tyr29 [KEA; PMID 11110708, 9819383]; Tyr67 [KEA; PMID 11110708, 9819383]
5. Ptpn11: Tyr580 [KEA; PMID 12522270]
6. Stat3: Tyr705 [BEL-Large-Corpus, HPRD, KEA, PhosphoSite, phosphoELM; PMID 10918587, 11294897, 11350938, 11429593, 11850821, 11940572, 12244095, 12576423, 12626508, 14551213, 15592455, 8272872, 8626374, 9083098, 9305919, 9566874, 9582023, 15212693]
7. Vasp: Tyr40 [HPRD, PhosphoSite, phosphoELM]

Enzyme: Alk